Transport in Thermodesulfobacterium hydrogeniphilum DSM 14290
Subsystem of EMBL GEMs Thermodesulfobacterium hydrogeniphilum DSM 14290, a genome-scale metabolic model of Thermodesulfobacterium hydrogeniphilum DSM 14290. It holds 32 reactions and 11 genes.
The model file names no subsystems; reactions are grouped by the subsystem or pathway that their identifiers have in BiGG, VMH, KEGG or MetaCyc, so a group may be only a fragment of its pathway.

1. 5 Methylthio D ribose transport inout via proton symport
   5-Methylthio-D-ribose [extracellular space] + H+ [extracellular space] <=> 5-Methylthio-D-ribose [cytosol] + H+ [cytosol]

2. AMP transport inout via proton symport
   AMP [extracellular space] + H+ [extracellular space] <=> AMP [cytosol] + H+ [cytosol]

3. L asparagine reversible transport via proton symport
   L-Asparagine [extracellular space] + H+ [extracellular space] <=> L-Asparagine [cytosol] + H+ [cytosol]

4. L aspartate reversible transport via proton symport
   L-Aspartate [extracellular space] + H+ [extracellular space] <=> L-Aspartate [cytosol] + H+ [cytosol]
   Genes: WP_051920515.1

5. CMP transport inout via proton symport
   CMP [extracellular space] + H+ [extracellular space] <=> CMP [cytosol] + H+ [cytosol]

6. Cobalt transport via ABC system
   ATP [cytosol] + H2O [cytosol] + Co2+ [extracellular space] => ADP [cytosol] + Co2+ [cytosol] + H+ [cytosol] + Phosphate [cytosol]

7. Dodecanoate transport via proton symport
   Dodecanoate (n-C12:0) [periplasm] + H+ [periplasm] => Dodecanoate (n-C12:0) [cytosol] + H+ [cytosol]

8. Iron (II) transport via ABC system
   ATP [cytosol] + H2O [cytosol] + Fe2+ [extracellular space] => ADP [cytosol] + Fe2+ [cytosol] + H+ [cytosol] + Phosphate [cytosol]
   Genes: WP_038057443.1 or WP_038057480.1 or (WP_038055217.1 and WP_038057443.1)

9. D-glucuronate transport via proton symport, reversible
   D-Glucuronate [extracellular space] + H+ [extracellular space] <=> D-Glucuronate [cytosol] + H+ [cytosol]

10. L glutamate transport via proton symport  reversible
   L-Glutamate [extracellular space] + H+ [extracellular space] <=> L-Glutamate [cytosol] + H+ [cytosol]
   Genes: WP_051920515.1

11. Na+/glutamate symport
   L-Glutamate [extracellular space] + Sodium [extracellular space] => L-Glutamate [cytosol] + Sodium [cytosol]
   Genes: WP_051920515.1

12. Glycerol-3-phosphate : phosphate antiporter
   Phosphate [cytosol] + Glycerol 3-phosphate [extracellular space] => Glycerol 3-phosphate [cytosol] + Phosphate [extracellular space]

13. Hexadecanoate transport via proton symport
   H+ [periplasm] + Hexadecanoate (n-C16:0) [periplasm] => H+ [cytosol] + Hexadecanoate (n-C16:0) [cytosol]

14. Ydroxyphenylacetate transport in via proton symporter
   H+ [extracellular space] + 4-Hydroxyphenylacetate [extracellular space] <=> H+ [cytosol] + 4-Hydroxyphenylacetate [cytosol]

15. Indoleacetaldehyde transport  extracellular
   Indole 3 acetaldehyde [cytosol] <=> Indole 3 acetaldehyde [extracellular space]

16. Maltose transport via ABC system, EC 3.6.3.19
   ATP [cytosol] + H2O [cytosol] + Maltose [extracellular space] => ADP [cytosol] + H+ [cytosol] + Maltose [cytosol] + Phosphate [cytosol]

17. MAN1P transport inout via proton symport
   H+ [extracellular space] + D-Mannose 1-phosphate [extracellular space] <=> H+ [cytosol] + D-Mannose 1-phosphate [cytosol]

18. Magnesium transport via ABC system, EC 3.6.3.2
   ATP [cytosol] + H2O [cytosol] + Magnesium [extracellular space] => ADP [cytosol] + H+ [cytosol] + Magnesium [cytosol] + Phosphate [cytosol]
   Genes: WP_038055838.1

19. Manganese transport via ABC system, EC 3.6.3.35
   ATP [cytosol] + H2O [cytosol] + Mn2+ [extracellular space] => ADP [cytosol] + H+ [cytosol] + Mn2+ [cytosol] + Phosphate [cytosol]
   Genes: WP_038056079.1 and WP_084222179.1

20. Nickel transport via ABC system, EC 3.6.3.24
   ATP [cytosol] + H2O [cytosol] + Nickel [extracellular space] => ADP [cytosol] + H+ [cytosol] + Nickel [cytosol] + Phosphate [cytosol]

21. Nitrite transport in via proton symport, reversible
   H+ [extracellular space] + Nitrite [extracellular space] <=> H+ [cytosol] + Nitrite [cytosol]

22. O-antigen unit (O5) translocase
   H+ [periplasm] + Undecaprenyl diphosphate galactose-rhamnose-mannose-abequose-acetyl [cytosol] => H+ [cytosol] + Undecaprenyl diphosphate galactose-rhamnose-mannose-abequose-acetyl [periplasm]

23. O-antigen unit (O5) translocase
   Undecaprenyl diphosphate galactose-rhamnose-mannose-abequose-acetyl [periplasm] => Undecaprenyl diphosphate galactose-rhamnose-mannose-abequose-acetyl [extracellular space]

24. Octadecanoate transport via proton symport
   H+ [periplasm] + Octadecanoate (n-C18:0) [periplasm] => H+ [cytosol] + Octadecanoate (n-C18:0) [cytosol]

25. Octadecenoate transport via proton symport
   H+ [periplasm] + Octadecenoate (n-C18:1) [periplasm] => H+ [cytosol] + Octadecenoate (n-C18:1) [cytosol]

26. PACt2r
   H+ [extracellular space] + Phenylacetic acid [extracellular space] <=> H+ [cytosol] + Phenylacetic acid [cytosol]

27. Phosphate transport via ABC system, EC 3.6.3.27
   ATP [cytosol] + H2O [cytosol] + Phosphate [extracellular space] => ADP [cytosol] + H+ [cytosol] + 2 Phosphate [cytosol]
   Genes: WP_038056841.1 or (WP_038056838.1 and WP_038056839.1 and WP_038056841.1 and WP_038057621.1)

28. Sulfur diffusion
   Sulfur [extracellular space] <=> Sulfur [cytosol]
   Genes: none (spontaneous)

29. Thiamine transport via ABC system
   ATP [cytosol] + H2O [cytosol] + Thiamin [extracellular space] => ADP [cytosol] + H+ [cytosol] + Phosphate [cytosol] + Thiamin [cytosol]

30. Tetradecanoate transport via proton symport
   H+ [periplasm] + Tetradecanoate (n-C14:0) [periplasm] => H+ [cytosol] + Tetradecanoate (n-C14:0) [cytosol]

31. L valine reversible transport via proton symport
   H+ [extracellular space] + L-Valine [extracellular space] <=> H+ [cytosol] + L-Valine [cytosol]

32. Zinc transport via ABC system, EC 3.6.3.5
   ATP [cytosol] + H2O [cytosol] + Zinc [extracellular space] => ADP [cytosol] + H+ [cytosol] + Phosphate [cytosol] + Zinc [cytosol]
   Genes: WP_038056079.1 and WP_084222179.1

Genes: WP_051920515.1, WP_038057443.1, WP_038057480.1, WP_038055217.1, WP_038055838.1, WP_038056079.1, WP_084222179.1, WP_038056841.1, WP_038056838.1, WP_038056839.1, WP_038057621.1